IL6ST: predicted functional interactions
Reactome functional interaction network. Organism: Homo sapiens.

- IL6ST has a predicted functional interaction (classifier score) with EGFR (0.90), ERBB2 (0.89), PIK3R1 (0.88), PTPN6 (0.89).